Organism: Pandoraea sputorum. Proteins placed by automatic annotation (unreviewed entries).

Sub-pathway: L-glutamate from L-proline
Step 2 of 2: L-glutamate gamma-semialdehyde dehydrogenase (EC 1.2.1.88); proline dehydrogenase (EC 1.5.5.2). Genes: putA (SAMEA4530655_04945, A0A239SYM6)
  L-glutamate 5-semialdehyde + NAD(+) + H2O = L-glutamate + NADH + 2 H(+) [RHEA:30235]
  L-proline + a quinone = (S)-1-pyrroline-5-carboxylate + a quinol + H(+) [RHEA:23784]

Pathway: L-proline degradation into L-glutamate (amino-acid degradation) in Pandoraea sputorum.
